S-adenosyl-L-methionine biosynthesis in Blastomonas ursincola

Class: Amino-acid biosynthesis. Proteins placed by automatic annotation (unreviewed entries).

Sub-pathway: S-adenosyl-L-methionine from L-methionine
Step 1 of 1: methionine adenosyltransferase (EC 2.5.1.6). Genes: metK (FG486_17770, A0A7V8UAS3)
  L-methionine + ATP + H2O = S-adenosyl-L-methionine + phosphate + diphosphate [RHEA:21080]
